Nicotinate and nicotinamide metabolism in Butyricimonas sp. Marseille-P4593 (metagenomic species pangenome msp_0117)
Subsystem of Gut microbiome atlas model msp_0117, a genome-scale metabolic model of Butyricimonas sp. Marseille-P4593 (metagenomic species pangenome msp_0117). It holds 12 reactions.
The model file names no subsystems; reactions are grouped by the subsystem or pathway that their identifiers have in BiGG, VMH, KEGG or MetaCyc, so a group may be only a fragment of its pathway.

reaction | equation | compartment | EC | gene rule | PMID
ATP:NAD+ 2'-phosphotransferase | ATP + NAD => NADP + ADP | cytosol | 2.7.1.23 | - | -
ATP:nicotinamide-nucleotide adenylyltransferase | ATP + Nicotinamide ribonucleotide <=> NAD + PPi | cytosol | 2.7.7.1, 2.7.7.18 | - | -
L-aspartate oxidase | O2 + L-Aspartate => H2O2 + H+ + Iminoaspartate | cytosol | 1.4.3.16 | - | -
quinolinate synthase | Glycerone-phosphate + Iminoaspartate => 2 H2O + Phosphate + H+ + Quinolinate | cytosol | 2.5.1.72 | - | -
Nicotinate-nucleotide:pyrophosphate phosphoribosyltransferase | CO2 + PPi + Nicotinate ribonucleotide <=> 2 H+ + PRPP + Quinolinate | cytosol | 2.4.2.19 | - | -
Nicotinate D-ribonucleotide:pyrophosphate phosphoribosyltransferase | PPi + Nicotinate ribonucleotide <=> H+ + PRPP + Niacin | cytosol | 2.4.2.11 | - | -
Nicotinate D-ribonucleoside:orthophosphate ribosyltransferase | Phosphate + Nicotinate D-ribonucleoside <=> Niacin + Ribose 1-phosphate | cytosol | 2.4.2.1 | - | -
N-Ribosylnicotinamide:orthophosphate ribosyltransferase | Phosphate + N-Ribosylnicotinamide <=> Nicotinamide + Ribose 1-phosphate | cytosol | 2.4.2.1 | - | -
Nicotinamide amidohydrolase | H2O + Nicotinamide => NH3 + Niacin | cytosol | 3.5.1.19 | - | -
Nicotinamide-D-ribonucleotide amidohydrolase | H2O + Nicotinamide ribonucleotide => NH3 + Nicotinate ribonucleotide | cytosol | 3.5.1.42 | - | -
ATP:nicotinamide-nucleotide adenylyltransferase | ATP + Nicotinate ribonucleotide <=> PPi + Deamido-NAD | cytosol | 2.7.7.1, 2.7.7.18 | - | -
Deamido-NAD+:L-glutamine amido-ligase (AMP-forming) | H2O + ATP + L-Glutamine + Deamido-NAD => NAD + PPi + AMP + L-Glutamate | cytosol | 6.3.5.1 | - | -